Organism: Sisymbrium irio
Source: PlantRegMap
Method: promoter scan with the factor's binding motif, no further support

Genes with the motif in their promoter (1088):
676731988, 676767880, 676736680, 676699978, 676748642, 676781564, 676756754, 676745792, 676700100, 676750874, 676723072, 676777298, 676706564, 676752384, 676791954, 676780456, 676775222, 676787614, 676712018, 676712592, 676696312, 676703822, 676726048, 676763836, 676712210,
676760418, 676755896, 676734422, 676783190, 676783894, 676695250, 676707700, 676716812, 676759094, 676782390, 676762202, 676706592, 676705036, 676707498, 676723806, 676760500, 676732826, 676786030, 676762238, 676768078, 676697470, 676709666, 676789070, 676722206, 676749572,
676749574, 676747938, 676717518, 676794650, 676707162, 676782876, 676761902, 676737574, 676732896, 676700090, 676750648, 676742528, 676702842, 676793552, 676732400, 676795040, 676777040, 676731028, 676738850, 676790492, 676720054, 676704112, 676771698, 676788416, 676724538,
676722712, 676771114, 676730802, 676697432, 676768470, 676772422, 676743080, 676780186, 676715280, 676729074, 676763374, 676701648, 676695966, 676779124, 676764114, 676765792, 676781748, 676700650, 676763178, 676725292, 676706332, 676711686, 676742090, 676749450, 676695538,
676783712, 676738772, 676766622, 676747060, 676733300, 676697396, 676769974, 676721828, 676757676, 676722724, 676700180, 676697534, 676715406, 676783342, 676697606, 676771206, 676700188, 676740066, 676718394, 676751122, 676707158, 676727310, 676715516, 676772938, 676784154,
676713990, 676780312, 676788120, 676770288, 676771684, 676707876, 676744984, 676760682, 676699344, 676790300, 676726678, 676746796, 676775790, 676791298, 676780242, 676741084, 676701812, 676725548, 676736336, 676736638, 676771296, 676700470, 676696080, 676732140, 676738548,
676713828, 676709246, 676753778, 676702936, 676704004, 676786586, 676722384, 676753942, 676735232, 676791062, 676758296, 676747698, 676715240, 676714738, 676763526, 676767792, 676733100, 676763524, 676756194, 676782560, 676780616, 676785528, 676700530, 676780812, 676742182,
676770404, 676731704, 676706224, 676778198, 676723604, 676733636, 676788256, 676756668, 676699934, 676697052, 676731862, 676789618, 676757380, 676720308, 676725938, 676790652, 676771702, 676744024, 676772804, 676758040, 676747728, 676778384, 676775758, 676769156, 676725104,
676729984, 676776542, 676763566, 676745546, 676761350, 676706070, 676747740, 676711570, 676765270, 676712056, 676697474, 676792786, 676733008, 676737314, 676782858, 676753032, 676743706, 676793246, 676728396, 676760746, 676731854, 676722286, 676778586, 676751188, 676760180,
676776490, 676709270, 676695850, 676704628, 676739762, 676699836, 676729784, 676753916, 676771682, 676716026, 676791856, 676722426, 676752694, 676709736, 676746120, 676786860, 676783830, 676750254, 676719916, 676784694, 676791428, 676736044, 676760336, 676742832, 676696520,
676748986, 676717144, 676770970, 676716982, 676699824, 676739032, 676738972, 676708270, 676726650, 676773402, 676745328, 676698000, 676695664, 676698508, 676777550, 676721430, 676774974, 676741770, 676717636, 676782918, 676757152, 676746116, 676762908, 676697124, 676793986,
676751978, 676747566, 676713926, 676751866, 676767806, 676726374, 676702076, 676715088, 676742248, 676728650, 676722884, 676777752, 676700500, 676788398, 676738890, 676758722, 676706446, 676781220, 676700770, 676760710, 676699662, 676771706, 676739862, 676734424, 676772582,
676778620, 676791072, 676729860, 676739400, 676729754, 676720726, 676720280, 676716638, 676738134, 676758324, 676708188, 676783316, 676702502, 676740032, 676711506, 676741358, 676763698, 676748798, 676768434, 676700466, 676774442, 676794598, 676700942, 676718280, 676727476,
676764876, 676724610, 676750916, 676731942, 676778240, 676737288, 676755418, 676706126, 676790976, 676777828, 676706048, 676740840, 676736890, 676751576, 676786336, 676736080, 676737836, 676699376, 676767772, 676698152, 676735420, 676703654, 676738706, 676759578, 676769630,
676768616, 676756264, 676725296, 676775196, 676783490, 676697496, 676734226, 676777652, 676753976, 676747062, 676726420, 676705026, 676789094, 676703212, 676698690, 676785836, 676735422, 676788690, 676786836, 676772968, 676772562, 676711360, 676743050, 676696000, 676761494,
676779816, 676733446, 676756502, 676757674, 676695262, 676722072, 676698892, 676759630, 676756510, 676769502, 676723238, 676758790, 676784670, 676767848, 676758616, 676760356, 676772400, 676722350, 676779470, 676733424, 676709152, 676720716, 676712454, 676768418, 676794684,
676773544, 676729352, 676732050, 676700932, 676789714, 676784486, 676784020, 676793518, 676794076, 676772036, 676757566, 676710170, 676756460, 676758844, 676780740, 676739042, 676718226, 676728052, 676742422, 676774942, 676732676, 676743102, 676749462, 676740890, 676787604,
676782940, 676758964, 676761284, 676792198, 676763276, 676759150, 676754730, 676730774, 676758370, 676754788, 676723504, 676733638, 676733184, 676736296, 676697414, 676722984, 676780522, 676782098, 676744990, 676768160, 676785852, 676699272, 676719314, 676749684, 676784068,
676763796, 676747218, 676699306, 676783130, 676779454, 676756988, 676779840, 676793168, 676765892, 676785474, 676746204, 676722776, 676793464, 676789072, 676701962, 676744312, 676696824, 676706612, 676756428, 676773926, 676758254, 676785482, 676765140, 676781024, 676739886,
676747540, 676724698, 676721040, 676703490, 676759004, 676695156, 676785558, 676695692, 676776032, 676702504, 676762220, 676736340, 676745774, 676761104, 676699628, 676764748, 676780060, 676786244, 676698076, 676752012, 676697088, 676774626, 676732336, 676751574, 676722702,
676760794, 676699542, 676706140, 676753630, 676720088, 676780398, 676733482, 676792382, 676778736, 676696048, 676741722, 676777586, 676705054, 676784150, 676772082, 676727828, 676763180, 676741926, 676778034, 676710228, 676773086, 676768128, 676696358, 676769690, 676786398,
676713090, 676755098, 676707946, 676707958, 676754328, 676724218, 676785770, 676786122, 676767498, 676783328, 676757292, 676730174, 676717504, 676758330, 676761000, 676783336, 676734864, 676769466, 676774866, 676695960, 676704836, 676781026, 676723694, 676751886, 676697946,
676702488, 676730446, 676726844, 676740844, 676777348, 676771316, 676777942, 676773148, 676744694, 676740146, 676792754, 676763304, 676770218, 676774208, 676761038, 676706434, 676737622, 676790886, 676717950, 676756430, 676782186, 676708502, 676763654, 676758564, 676707284,
676703012, 676776762, 676764118, 676746516, 676707316, 676782950, 676696836, 676787170, 676732930, 676783742, 676721884, 676754454, 676750430, 676747588, 676787534, 676707014, 676779848, 676758986, 676782768, 676722976, 676765662, 676777470, 676707696, 676746472, 676695968,
676747268, 676737670, 676749408, 676772800, 676754286, 676695654, 676697384, 676780374, 676719426, 676772136, 676711614, 676748658, 676764338, 676720310, 676695442, 676737134, 676734496, 676704602, 676728218, 676697994, 676705890, 676760468, 676766050, 676787548, 676745858,
676744016, 676740024, 676754912, 676787126, 676776750, 676719706, 676702708, 676759160, 676738920, 676793092, 676794954, 676727550, 676782210, 676723228, 676787492, 676755278, 676719204, 676759998, 676728402, 676753040, 676778850, 676782862, 676707822, 676752758, 676718654,
676728086, 676784178, 676767834, 676748522, 676770354, 676723628, 676706580, 676793290, 676744400, 676784862, 676770802, 676704200, 676760484, 676698622, 676731162, 676721338, 676748640, 676742170, 676773462, 676742506, 676791422, 676782878, 676742424, 676728164, 676732952,
676755630, 676721520, 676775752, 676765306, 676724406, 676709932, 676720784, 676758912, 676738650, 676724358, 676751098, 676724220, 676761376, 676730006, 676701160, 676735680, 676710192, 676736102, 676740956, 676784156, 676722140, 676726706, 676697294, 676717182, 676700554,
676750896, 676729218, 676697622, 676710124, 676714876, 676731986, 676747914, 676703344, 676772636, 676702282, 676699484, 676786434, 676783676, 676707766, 676790768, 676696052, 676717994, 676745272, 676766520, 676791938, 676704670, 676790230, 676726302, 676699138, 676772836,
676719240, 676702752, 676780358, 676703760, 676765286, 676722700, 676767766, 676736082, 676794452, 676709390, 676726354, 676770558, 676719740, 676696928, 676697284, 676772440, 676751858, 676765056, 676734882, 676710158, 676785354, 676775366, 676731912, 676695210, 676776948,
676749796, 676704198, 676731470, 676706156, 676713490, 676707508, 676701130, 676714484, 676720822, 676708564, 676775528, 676698990, 676737668, 676718988, 676757054, 676769970, 676770522, 676695852, 676757976, 676749248, 676768850, 676764222, 676729164, 676720652, 676753890,
676765568, 676785194, 676753982, 676742464, 676718294, 676781158, 676788594, 676771644, 676785930, 676711998, 676715648, 676778258, 676701874, 676750806, 676734570, 676739476, 676720738, 676709636, 676774506, 676784180, 676720152, 676706976, 676727198, 676752874, 676746654,
676726630, 676781162, 676785004, 676770820, 676751888, 676711954, 676723936, 676711964, 676719856, 676753842, 676751874, 676708710, 676766620, 676774500, 676737280, 676735424, 676701234, 676760290, 676723692, 676736404, 676702390, 676733326, 676709326, 676768622, 676741502,
676776872, 676729110, 676779036, 676730786, 676788678, 676695416, 676779524, 676722840, 676761384, 676746886, 676707286, 676783340, 676748526, 676768756, 676730444, 676726892, 676792300, 676793058, 676700522, 676696226, 676767046, 676785578, 676794576, 676758958, 676762094,
676724232, 676789816, 676717102, 676740850, 676696632, 676700478, 676765748, 676782656, 676709928, 676696698, 676697604, 676701664, 676719340, 676791896, 676751708, 676723922, 676775504, 676695380, 676699276, 676726704, 676719908, 676770892, 676749970, 676771418, 676734998,
676729770, 676726614, 676779568, 676777806, 676732044, 676703816, 676696144, 676702252, 676790788, 676731852, 676793528, 676794852, 676779648, 676761970, 676710216, 676724298, 676716818, 676703210, 676703702, 676709750, 676756590, 676753690, 676772874, 676728464, 676720126,
676740280, 676723650, 676699042, 676775190, 676794128, 676778402, 676772158, 676789366, 676795044, 676696918, 676766702, 676696302, 676734992, 676760842, 676766522, 676755912, 676749978, 676707924, 676735454, 676721500, 676698940, 676760964, 676743752, 676787820, 676771770,
676779208, 676761328, 676755692, 676775800, 676738110, 676767496, 676739472, 676723236, 676756974, 676739342, 676741290, 676769396, 676707814, 676700594, 676722494, 676714722, 676729916, 676775932, 676707404, 676751180, 676731902, 676771960, 676715714, 676735578, 676767596,
676705704, 676789608, 676725650, 676727336, 676766072, 676720248, 676699430, 676697652, 676722954, 676711234, 676711424, 676750740, 676781204, 676781470, 676721574, 676753124, 676776728, 676723184, 676723096, 676736978, 676715266, 676719806, 676724858, 676733062, 676767378,
676715652, 676778378, 676750876, 676728536, 676717626, 676756976, 676719846, 676763146, 676729590, 676776702, 676775214, 676710264, 676719386, 676755396, 676697726, 676742240, 676757470, 676731920, 676698888, 676710126, 676739346, 676729356, 676717808, 676793562, 676716050,
676731268, 676752896, 676704626, 676762104, 676730944, 676749966, 676792080, 676697478, 676761102, 676788032, 676757682, 676787764, 676706384, 676756678, 676748492, 676696258, 676757652, 676710154, 676747838, 676740928, 676696576, 676762042, 676745976, 676719718, 676713832,
676785776, 676725066, 676715570, 676709124, 676752000, 676774752, 676750742, 676734488, 676699304, 676773482, 676732664, 676764556, 676701198, 676767142, 676705154, 676728854, 676708006, 676740182, 676758332, 676706438, 676766962, 676737064, 676770472, 676695798, 676716156,
676705202, 676768920, 676779456, 676750410, 676705028, 676779680, 676782036, 676770686, 676744520, 676791680, 676704536, 676722004, 676698016, 676779198, 676752754, 676773150, 676717520, 676738754, 676698884, 676740860, 676741330, 676735758, 676704880, 676703044, 676792276,
676731016, 676737950, 676756324, 676696978, 676778312, 676724410, 676766650, 676734630, 676778898, 676712518, 676742526, 676743488, 676716784

Regulon: 676715074 targets
